# Chromatin organisation > chromatin structure > structure modulation

Organism: Avicennia marina
Source: MapMan bin assignment (PLAZA 5.0)

Chromatin organisation > chromatin structure > structure modulation > regulatory factor (DEK) (4):
- MSTRG.4611
- MSTRG.9335
- MSTRG.13020
- MSTRG.14484

Identifier: 12.1.4
Parent bin: Chromatin organisation > chromatin structure
Child terms with annotated genes: Chromatin organisation > chromatin structure > structure modulation > regulatory factor (DEK) (4)
